FMN biosynthesis in Gluconobacter oxydans 621H

Class: Cofactor biosynthesis. Proteins placed by automatic annotation (unreviewed entries).

Sub-pathway: FMN from riboflavin (ATP route)
Step 1 of 1: riboflavin kinase (EC 2.7.1.26); FAD synthase (EC 2.7.7.2). Genes: GOX1245 (Q5FRJ0)
  riboflavin + ATP = FMN + ADP + H(+) [RHEA:14357]
  FMN + ATP + H(+) = FAD + diphosphate [RHEA:17237]
